Phospholipid metabolism in Chamaesiphon minutus PCC 6605

Class: Lipid metabolism. Proteins placed by automatic annotation (unreviewed entries).

Member: acyl phosphate:glycerol-3-phosphate acyltransferase (EC 2.3.1.275). Genes: plsY (Cha6605_5323, K9UN17)
  an acyl phosphate + sn-glycerol 3-phosphate = a 1-acyl-sn-glycero-3-phosphate + phosphate [RHEA:34075]
Member: phosphate acyltransferase (EC 2.3.1.274). Genes: plsX (Cha6605_4959, K9ULA4)
  a fatty acyl-[ACP] + phosphate = an acyl phosphate + holo-[ACP] [RHEA:42292]
